D-ribose degradation in Symbiodinium necroappetens

Class: Carbohydrate metabolism. Proteins placed by automatic annotation (unreviewed entries).

Sub-pathway: D-ribose 5-phosphate from beta-D-ribopyranose
Step 2 of 2: ribokinase (EC 2.7.1.15). Genes: RBKS (SNEC2469_LOCUS14766, A0A812TDZ6)
  D-ribose + ATP = D-ribose 5-phosphate + ADP + H(+) [RHEA:13697]
